Organism: Flavobacterium endophyticum. Proteins placed by automatic annotation (unreviewed entries).

Sub-pathway: L-lysine from L-alpha-aminoadipate (fungal route)
Step 3 of 3: saccharopine dehydrogenase (NAD(+), L-lysine-forming) (EC 1.5.1.7). Genes: CLV94_2312 (A0A495MBQ4)
  L-saccharopine + NAD(+) + H2O = L-lysine + 2-oxoglutarate + NADH + H(+) [RHEA:12440]

Pathway: L-lysine biosynthesis via AAA pathway (amino-acid biosynthesis) in Flavobacterium endophyticum.
